Organism: Methylovorus glucosotrophus SIP3-4, genome GCF_000023745.1 (Betaproteobacteria); 10 of 11 orthologous groups of one pathway present.

- IlvA, Threonine deaminase (COG1171; EC 4.3.1.19): MSIP34_RS00865 (WP_015829182.1, 503 aa)
  L-threonine = 2-oxobutanoate + NH4(+)
- IlvB, Acetolactate synthase large subunit (COG0028; EC 2.2.1.6): MSIP34_RS03095 (WP_274377369.1, 599 aa)
  2 pyruvate + H(+) = (2S)-2-acetolactate + CO2
- IlvH, Acetolactate synthase small subunit (COG0440; EC 2.2.1.6): MSIP34_RS03090 (WP_013441439.1, 163 aa)
  2 pyruvate + H(+) = (2S)-2-acetolactate + CO2
- IlvC, Ketol-acid reductoisomerase (COG0059; EC 1.1.1.86): MSIP34_RS03085 (WP_013441438.1, 338 aa)
  (1) (2R)-2,3-dihydroxy-3-methylbutanoate + NADP(+) = (2S)-2-acetolactate + NADPH + H(+). (2) (2R,3R)-2,3-dihydroxy-3-methylpentanoate + NADP(+) = (S)-2-ethyl-2-hydroxy-3-oxobutanoate + NADPH + H(+)
- IlvD, Dihydroxyacid dehydratase (COG0129; EC 4.2.1.9): MSIP34_RS09600 (WP_013442686.1, 604 aa)
  (2R)-2,3-dihydroxy-3-methylbutanoate = 3-methyl-2-oxobutanoate + H2O
- LeuA, Isopropylmalate synthase (COG0119; EC 2.3.3.13): MSIP34_RS09685 (WP_015830519.1, 564 aa), MSIP34_RS11210 (WP_015830788.1, 517 aa)
  3-methyl-2-oxobutanoate + acetyl-CoA + H2O = (2S)-2-isopropylmalate + CoA + H(+)
- LeuC, 3-isopropylmalate dehydratase large subunit (COG0065; EC 4.2.1.33): MSIP34_RS07905 (WP_015830223.1, 466 aa)
  (2R,3S)-3-isopropylmalate = (2S)-2-isopropylmalate
- LeuD, 3-isopropylmalate dehydratase small subunit (COG0066; EC 4.2.1.33): MSIP34_RS07895 (WP_015830221.1, 212 aa)
  (2R,3S)-3-isopropylmalate = (2S)-2-isopropylmalate
- IlvE, Branched-chain amino acid aminotransferase (COG0115; EC 2.6.1.42): MSIP34_RS07035 (WP_015830091.1, 277 aa), MSIP34_RS10780 (WP_013442868.1, 306 aa), MSIP34_RS12775 (WP_015831021.1, 290 aa)
  L-leucine + 2-oxoglutarate = 4-methyl-2-oxopentanoate + L-glutamate
- AspB, Alanine aminotransferase (COG0436; EC 2.6.1.2): MSIP34_RS04460 (WP_015829677.1, 413 aa), MSIP34_RS06430 (WP_015829994.1, 403 aa), MSIP34_RS06580 (WP_015830016.1, 393 aa)
  L-alanine + 2-oxoglutarate = pyruvate + L-glutamate
Not found in this genome: TyrB (COG1448)

Pathway or system: Isoleucine, leucine, valine biosynthesis.
